Organism: Humibacter BT305, genome GCA_003347035.1 (Actinomycetota); 4 of 9 orthologous groups of one pathway present.

- UbiA, 4-hydroxybenzoate polyprenyltransferase (COG0382; EC 2.5.1.39): DVJ78_03080 (AXH34532.1, 286 aa)
  an all-trans-polyprenyl diphosphate + 4-hydroxybenzoate = a 4-hydroxy-3-(all-trans-polyprenyl)benzoate + diphosphate
- UbiH, 2-polyprenyl-6-methoxyphenol hydroxylase (COG0654; EC 1.14.13.240): DVJ78_00610 (AXH37047.1, 368 aa), DVJ78_01220 (AXH34228.1, 401 aa), DVJ78_01545 (AXH34279.1, 636 aa), DVJ78_02175 (AXH34385.1, 425 aa), DVJ78_05935 (AXH35014.1, 397 aa), DVJ78_07165 (AXH37224.1, 513 aa), DVJ78_15115 (AXH36564.1, 416 aa)
  a 2-(all-trans-polyprenyl)phenol + NADPH + O2 + H(+) = a 3-(all-trans-polyprenyl)benzene-1,2-diol + NADP(+) + H2O
- AarF, Probable protein kinase of UbiI (COG0661): DVJ78_17110 (AXH36901.1, 587 aa)
- UbiG, 2-polyprenyl-6-hydroxyphenol methylase (COG2227; EC 2.1.1.222): DVJ78_01235 (AXH34229.1, 281 aa), DVJ78_05145 (AXH34876.1, 235 aa), DVJ78_10785 (AXH35824.1, 232 aa)
  a 3-(all-trans-polyprenyl)benzene-1,2-diol + S-adenosyl-L-methionine = a 2-methoxy-6-(all-trans-polyprenyl)phenol + S-adenosyl-L-homocysteine + H(+)
Not found in this genome: UbiC (COG3161), UbiD (COG0043), UbiX (COG0163), COQ7 (COG2941), COQ4 (COG5031)

Pathway or system: Ubiquinone biosynthesis.
